# Vesicle trafficking > ER export trafficking > vesicle tethering > TRAPP-I tethering complex

Organism: Elaeis guineensis
Source: MapMan bin assignment (PLAZA 5.0)

Vesicle trafficking > ER export trafficking > vesicle tethering > TRAPP-I tethering complex > component TRAPPC1/BET5 (2):
p5.00_sc00001_p0371 p5.00_sc00050_p0098

Vesicle trafficking > ER export trafficking > vesicle tethering > TRAPP-I tethering complex > component TRAPPC2/TRS20 (2):
- p5.00_sc00018_p0272
- p5.00_sc00105_p0078

Vesicle trafficking > ER export trafficking > vesicle tethering > TRAPP-I tethering complex > component TRAPPC3/BET3 (3):
- p5.00_sc00004_p0349
- p5.00_sc00101_p0022
- p5.00_sc02379_p0001

Vesicle trafficking > ER export trafficking > vesicle tethering > TRAPP-I tethering complex > component TRAPPC4/TRS23 (2):
p5.00_sc00007_p0221, p5.00_sc00033_p0201

Vesicle trafficking > ER export trafficking > vesicle tethering > TRAPP-I tethering complex > component TRAPPC5/TRS31 (1):
p5.00_sc00011_p0186

Vesicle trafficking > ER export trafficking > vesicle tethering > TRAPP-I tethering complex > component TRAPPC6/TRS33 (2):
- p5.00_sc00019_p0046
- p5.00_sc00027_p0019

Identifier: 22.1.3.1
Parent bin: Vesicle trafficking > ER export trafficking > vesicle tethering
Child terms with annotated genes: Vesicle trafficking > ER export trafficking > vesicle tethering > TRAPP-I tethering complex > component TRAPPC1/BET5 (2); Vesicle trafficking > ER export trafficking > vesicle tethering > TRAPP-I tethering complex > component TRAPPC2/TRS20 (2); Vesicle trafficking > ER export trafficking > vesicle tethering > TRAPP-I tethering complex > component TRAPPC3/BET3 (3); Vesicle trafficking > ER export trafficking > vesicle tethering > TRAPP-I tethering complex > component TRAPPC4/TRS23 (2); Vesicle trafficking > ER export trafficking > vesicle tethering > TRAPP-I tethering complex > component TRAPPC5/TRS31 (1); Vesicle trafficking > ER export trafficking > vesicle tethering > TRAPP-I tethering complex > component TRAPPC6/TRS33 (2)
